Phospholipid biosynthesis in Lonsdalea britannica 477

Genome GCF_003515985.1 (Gammaproteobacteria); 8 of 8 orthologous groups present.

- PlsB, Glycerol-3-phosphate O-acyltransferase (COG2937; EC 2.3.1.15): CKQ53_RS07705 (WP_094118241.1, 817 aa)
  sn-glycerol 3-phosphate + an acyl-CoA = a 1-acyl-sn-glycero-3-phosphate + CoA
- PlsC, 1-acyl-sn-glycerol-3-phosphate acyltransferase (COG0204; EC 2.3.1.51): CKQ53_RS02160 (WP_094118409.1, 720 aa), CKQ53_RS06895 (WP_085651025.1, 245 aa)
  a 1-acyl-sn-glycero-3-phosphate + an acyl-CoA = a 1,2-diacyl-sn-glycero-3-phosphate + CoA
- CdsA, CDP-diglyceride synthetase (COG0575; EC 2.7.7.41): CKQ53_RS09280 (WP_085653113.1, 285 aa)
  a 1,2-diacyl-sn-glycero-3-phosphate + CTP + H(+) = a CDP-1,2-diacyl-sn-glycerol + diphosphate
- Cls, Phosphatidylserine/phosphatidylglycerophosphate/cardiolipin synthase (COG1502; EC 2.7.8.8): CKQ53_RS01665 (WP_244201031.1, 450 aa), CKQ53_RS14275 (WP_085651368.1, 486 aa), CKQ53_RS15960 (WP_094118202.1, 411 aa)
  a CDP-1,2-diacyl-sn-glycerol + L-serine = a 1,2-diacyl-sn-glycero-3-phospho-L-serine + CMP + H(+)
- Psd, Phosphatidylserine decarboxylase (COG0688; EC 4.1.1.65): CKQ53_RS03270 (WP_085653359.1, 301 aa)
  a 1,2-diacyl-sn-glycero-3-phospho-L-serine + H(+) = a 1,2-diacyl-sn-glycero-3-phosphoethanolamine + CO2
- PgsA, Phosphatidylglycerophosphate synthase (COG0558; EC 2.7.8.5): CKQ53_RS16340 (WP_085653485.1, 182 aa), CKQ53_RS17745 (WP_085653610.1, 200 aa)
  a CDP-1,2-diacyl-sn-glycerol + sn-glycerol 3-phosphate = a 1,2-diacyl-sn-glycero-3-phospho-(1'-sn-glycero-3'-phosphate) + CMP + H(+)
- PgpA, Phosphatidylglycerophosphatase A (COG1267; EC 3.1.3.27): CKQ53_RS09675 (WP_085651695.1, 171 aa)
  a 1,2-diacyl-sn-glycero-3-phospho-(1'-sn-glycero-3'-phosphate) + H2O = a 1,2-diacyl-sn-glycero-3-phospho-(1'-sn-glycerol) + phosphate
- PgpB, Membrane-associated phospholipid phosphatase (COG0671; EC 3.1.3.27): CKQ53_RS12890 (WP_118895053.1, 259 aa), CKQ53_RS15870 (WP_094118192.1, 423 aa), CKQ53_RS17730 (WP_094118783.1, 438 aa)
  a 1,2-diacyl-sn-glycero-3-phospho-(1'-sn-glycero-3'-phosphate) + H2O = a 1,2-diacyl-sn-glycero-3-phospho-(1'-sn-glycerol) + phosphate
